Carbohydrate metabolism > trehalose metabolism > trehalase
Malus domestica, MapMan bin assignment (PLAZA 5.0)

Identifier: 3.3.3
Parent bin: Carbohydrate metabolism > trehalose metabolism

Genes assigned to this bin (2):
- MD06G1113500
- MD14G1134600
